# Thiamine metabolism - Clostridium sporogenes
KEGG pathway cld00730
Organism: Clostridium sporogenes (Prokaryotes > Bacteria > Clostridia > Clostridium)
Genes are placed on KEGG's reference pathway by orthology. The organism may not use every step.
Class: Metabolism > Metabolism of cofactors and vitamins

[Thiamine salvage pathway, HMP/HET => TMP (module M00899, complete in this genome)]
1) 5-(2-Hydroxyethyl)-4-methylthiazole => 4-Methyl-5-(2-phosphooxyethyl)thiazole. ATP + 5-(2-Hydroxyethyl)-4-methylthiazole <=> ADP + 4-Methyl-5-(2-phosphooxyethyl)thiazole (R04448, EC 2.7.1.50). Catalysed by hydroxyethylthiazole kinase: thiM1 (CLSPO_c04840), thiM2 (CLSPO_c23160).
2) New starting compound: 4-Amino-5-hydroxymethyl-2-methylpyrimidine => 4-Amino-2-methyl-5-(phosphooxymethyl)pyrimidine. ATP + 4-Amino-5-hydroxymethyl-2-methylpyrimidine <=> ADP + 4-Amino-2-methyl-5-(phosphooxymethyl)pyrimidine (R03471, EC 2.7.1.49). Catalysed by hydroxymethylpyrimidine/phosphomethylpyrimidine kinase: thiDE1 (CLSPO_c04850), thiDE2 (CLSPO_c07900).
3) 4-Amino-2-methyl-5-(phosphooxymethyl)pyrimidine => 4-Amino-5-hydroxymethyl-2-methylpyrimidine diphosphate. ATP + 4-Amino-2-methyl-5-(phosphooxymethyl)pyrimidine <=> ADP + 4-Amino-5-hydroxymethyl-2-methylpyrimidine diphosphate (R04509, EC 2.7.4.7). Catalysed by hydroxymethylpyrimidine/phosphomethylpyrimidine kinase: thiDE1, thiDE2.
4) 4-Amino-5-hydroxymethyl-2-methylpyrimidine diphosphate + 4-Methyl-5-(2-phosphooxyethyl)thiazole => Thiamin monophosphate. 4-Amino-5-hydroxymethyl-2-methylpyrimidine diphosphate + 4-Methyl-5-(2-phosphooxyethyl)thiazole <=> Diphosphate + Thiamin monophosphate (R03223, EC 2.5.1.3). Catalysed by thiamine-phosphate pyrophosphorylase: thiE (CLSPO_c04830).

[Thiamine biosynthesis, prokaryotes, AIR (+ DXP/tyrosine) => TMP/TPP (module M00127, partly present)]
1) Sulfur-carrier protein => Adenylyl-[sulfur-carrier protein]. Sulfur-carrier protein + ATP <=> Adenylyl-[sulfur-carrier protein] + Diphosphate (R07459, EC 2.7.7.73). Catalysed by sulfur carrier protein ThiS adenylyltransferase: thiF (CLSPO_c21790).
2) Adenylyl-[sulfur-carrier protein] => Thiocarboxy-[sulfur-carrier protein]. Reaction R07461. No gene is listed for this step.
3) New starting compound: L-Tyrosine => Iminoglycine. L-Tyrosine + S-Adenosyl-L-methionine + Reduced acceptor <=> Iminoglycine + 4-Cresol + 5'-Deoxyadenosine + L-Methionine + Acceptor (R10246, EC 4.1.99.19). Catalysed by 2-iminoacetate synthase: thiH (CLSPO_c21810), hydG (CLSPO_c37660).
4) 1-Deoxy-D-xylulose 5-phosphate + Iminoglycine + Thiocarboxy-[sulfur-carrier protein] => 2-[(2R,5Z)-2-Carboxy-4-methylthiazol-5(2H)-ylidene]ethyl phosphate. 1-Deoxy-D-xylulose 5-phosphate + Iminoglycine + Thiocarboxy-[sulfur-carrier protein] <=> 2-[(2R,5Z)-2-Carboxy-4-methylthiazol-5(2H)-ylidene]ethyl phosphate + Sulfur-carrier protein + 2 H2O (R10247, EC 2.8.1.10). Catalysed by thiazole synthase: thiG (CLSPO_c21800).
5) 2-[(2R,5Z)-2-Carboxy-4-methylthiazol-5(2H)-ylidene]ethyl phosphate => 2-(2-Carboxy-4-methylthiazol-5-yl)ethyl phosphate. Reaction R09977. No gene is listed for this step.
6) New starting compound: Aminoimidazole ribotide => 4-Amino-2-methyl-5-(phosphooxymethyl)pyrimidine. Aminoimidazole ribotide + S-Adenosyl-L-methionine <=> 4-Amino-2-methyl-5-(phosphooxymethyl)pyrimidine + 5'-Deoxyadenosine + L-Methionine + Formate + CO (R03472, EC 4.1.99.17). Catalysed by phosphomethylpyrimidine synthase: thiC (CLSPO_c29820).
7) 4-Amino-2-methyl-5-(phosphooxymethyl)pyrimidine => 4-Amino-5-hydroxymethyl-2-methylpyrimidine diphosphate. Reaction R04509 (thiDE1, thiDE2), as in step 3 of module M00899.
8) 4-Amino-5-hydroxymethyl-2-methylpyrimidine diphosphate + 2-(2-Carboxy-4-methylthiazol-5-yl)ethyl phosphate => Thiamin monophosphate. 4-Amino-5-hydroxymethyl-2-methylpyrimidine diphosphate + 2-(2-Carboxy-4-methylthiazol-5-yl)ethyl phosphate <=> Thiamin monophosphate + Diphosphate + CO2 (R10712, EC 2.5.1.3). Catalysed by thiamine-phosphate pyrophosphorylase: thiE.
9) Thiamin monophosphate => Thiamin diphosphate. Reaction R00617. No gene is listed for this step.

[Further reactions]
- Thiamin monophosphate => Thiamine. Thiamin monophosphate + H2O <=> Thiamine + Orthophosphate (R02135, EC 3.1.3.100). Catalysed by ribosome biogenesis GTPase / thiamine phosphate phosphatase: rsgA (CLSPO_c25970).
- Thiamine => Thiamin diphosphate. ATP + Thiamine <=> AMP + Thiamin diphosphate (R00619, EC 2.7.6.2). Catalysed by thiamine pyrophosphokinase: CLSPO_c25950.
- Thiamin diphosphate => Thiamin monophosphate. Thiamin diphosphate + H2O <=> Thiamin monophosphate + Orthophosphate (R00615, EC 3.6.1.15, 3.6.1.-). Catalysed by nucleoside-triphosphatase: CLSPO_c29660; ribosome biogenesis GTPase / thiamine phosphate phosphatase: rsgA.
- Thiamin diphosphate => Thiamin triphosphate. Thiamin diphosphate + ADP <=> Thiamin triphosphate + AMP (R11319, EC 2.7.4.3). Catalysed by adenylate kinase: adk (CLSPO_c36220).
- Thiamine => 5-(2-Hydroxyethyl)-4-methylthiazole. Thiamine + Pyridine <=> Heteropyrithiamine + 5-(2-Hydroxyethyl)-4-methylthiazole (R02863, EC 2.5.1.2). Catalysed by thiamine pyridinylase: CLSPO_c07890.
- D-Glyceraldehyde 3-phosphate + Pyruvate => 1-Deoxy-D-xylulose 5-phosphate. Pyruvate + D-Glyceraldehyde 3-phosphate <=> 1-Deoxy-D-xylulose 5-phosphate + CO2 (R05636, EC 2.2.1.7). Catalysed by 1-deoxy-D-xylulose-5-phosphate synthase: dxs (CLSPO_c18740).
- [Enzyme]-cysteine + L-Cysteine => [Enzyme]-S-sulfanylcysteine. [Enzyme]-cysteine + L-Cysteine <=> [Enzyme]-S-sulfanylcysteine + L-Alanine (R07460, EC 2.8.1.7). Catalysed by cysteine desulfurase: iscS2 (CLSPO_c11820), iscS1 (CLSPO_c26520).

[Modules complete in this genome]
- Thiamine salvage pathway, HMP/HET => TMP (M00899)
